A KEGG organism pathway
Organism: Arenibacter algicola (Prokaryotes > Bacteria > Bacteroidota > Arenibacter)
Genes are placed on KEGG's reference pathway by orthology. The organism may not use every step.

[Reactions]
3-Dehydrosphinganine => Sphinganine. Sphinganine + NADP+ <=> 3-Dehydrosphinganine + NADPH + H+ (R02978, EC 1.1.1.102). Catalysed by 3-dehydrosphinganine reductase: AREALGSMS7_04614.
Sulfatide => Galactosylceramide. Sulfatide + H2O <=> Galactosylceramide + Sulfate (R04856, EC 3.1.6.1). Catalysed by arylsulfatase: AREALGSMS7_00475, AREALGSMS7_03288.
Gangliotriaosylceramide-II3 sulfate => Lactosylceramide sulfate. Gangliotriaosylceramide-II3 sulfate + H2O <=> Lactosylceramide sulfate + N-Acetyl-D-galactosamine (R12963, EC 3.2.1.52). Catalysed by hexosaminidase: AREALGSMS7_02780, AREALGSMS7_02960, AREALGSMS7_03360.
GM4 => Galactosylceramide. Galactosylceramide + N-Acetylneuraminate <=> GM4 + H2O (R04018, EC 3.2.1.18). Catalysed by sialidase-1: AREALGSMS7_00756, AREALGSMS7_02035, AREALGSMS7_04073.
Globoside => alpha-D-Galactosyl-(1->4)-beta-D-galactosyl-(1->4)-beta-D-glucosyl-(1<->1)-ceramide. alpha-D-Galactosyl-(1->4)-beta-D-galactosyl-(1->4)-beta-D-glucosyl-(1<->1)-ceramide + N-Acetyl-D-galactosamine <=> Globoside + H2O (R04184, EC 3.2.1.52). Catalysed by hexosaminidase: AREALGSMS7_02780, AREALGSMS7_02960, AREALGSMS7_03360.
N-Acetyl-D-galactosaminyl-(N-acetylneuraminyl)-D-galactosyl-D-glucosylceramide => GM3. N-Acetyl-D-galactosaminyl-(N-acetylneuraminyl)-D-galactosyl-D-glucosylceramide + H2O <=> GM3 + N-Acetyl-D-galactosamine (R04586, EC 3.2.1.52). Catalysed by hexosaminidase: AREALGSMS7_02780, AREALGSMS7_02960, AREALGSMS7_03360.
GM3 => Lactosylceramide. Lactosylceramide + N-Acetylneuraminate <=> GM3 + H2O (R03491, EC 3.2.1.18). Catalysed by sialidase-1: AREALGSMS7_00756, AREALGSMS7_02035, AREALGSMS7_04073.
GA2 => Lactosylceramide. GA2 + H2O <=> Lactosylceramide + N-Acetyl-D-galactosamine (R03492, EC 3.2.1.52). Catalysed by hexosaminidase: AREALGSMS7_02780, AREALGSMS7_02960, AREALGSMS7_03360.

[Compounds on the reference map, across all species]
L-Serine; Palmitoyl-CoA; N-Acylsphingosine; Sphingosine; Ethanolamine phosphate; Sphingomyelin; Sphinganine; Sphinganine 1-phosphate; Glucosylceramide; Lactosylceramide; Psychosine; Galactosylceramide; 3-Dehydrosphinganine; Ceramide 1-phosphate; D-Glucosylsphingosine; Globoside; Lactosylceramide sulfate; Sphingosyl-phosphocholine; GM3; alpha-D-Galactosyl-(1->4)-beta-D-galactosyl-(1->4)-beta-D-glucosyl-(1<->1)-ceramide; N-Acetyl-D-galactosaminyl-(N-acetylneuraminyl)-D-galactosyl-D-glucosylceramide; D-Galactosyl-N-acetyl-D-galactosaminyl-(N-acetylneuraminyl)-D-galactosyl-D-glucosylceramide; Ceramide 2-aminoethylphosphonate; Ceramide phosphoethanolamine; Sphingosine 1-phosphate; Sulfatide; Digalactosylceramide; Digalactosylceramide sulfate; GM4; GA2; GA1; Dihydroceramide; Phytosphingosine; Phytoceramide; Gangliotriaosylceramide-II3 sulfate

This pathway is Sphingolipid metabolism - Arenibacter algicola.
KEGG pathway aalg00600
Class: Metabolism > Lipid metabolism

[Related pathways]
Glycine, serine and threonine metabolism
